LOC105177260 targets
Sesamum indicum, PlantRegMap

Product: cyclic dof factor 2
Method: promoter motif matches that lie in conserved elements or pass the FunTFBS conservation filter

Targets with a functional binding site (FunTFBS) (4):
LOC105172258 LOC105177793 LOC105177804 LOC105179212

Targets with a motif in a conserved element (29):
LOC105155641 LOC105156335 LOC105156596 LOC105160779 LOC105162788 LOC105163519 LOC105163665 LOC105165549 LOC105166020 LOC105166522 LOC105166624 LOC105167038 LOC105167577 LOC105167591 LOC105168126 LOC105171491 LOC105171826 LOC105173916 LOC105175411 LOC105175895 LOC105177633 LOC105177988 LOC105179346 LOC105179469 rpl22
TRNAD-GUC TRNAR-ACG TRNAR-UCG TRNAW-CCA
